Organism: Eragrostis curvula
Source: MapMan bin assignment (PLAZA 5.0)

Topoisomerase-VI complex (8):
EJB05_09284, EJB05_41025, EJB05_06090, EJB05_13624, EJB05_40871, EJB05_09297, EJB05_13569, EJB05_25287

Accessory protein (2):
EJB05_37190, EJB05_57391

Accessory protein (1):
EJB05_47707

Accessory protein (1):
EJB05_08329

Accessory protein (3):
EJB05_30049, EJB05_30091, EJB05_30140

MapMan bin: Cell cycle organisation > mitosis and meiosis > meiotic recombination > meiotic double strand break initiation
Identifier: 13.3.5.2
Parent bin: Cell cycle organisation > mitosis and meiosis > meiotic recombination
Child terms with annotated genes: Cell cycle organisation > mitosis and meiosis > meiotic recombination > meiotic double strand break initiation > meiotic topoisomerase-VI complex (8); Cell cycle organisation > mitosis and meiosis > meiotic recombination > meiotic double strand break initiation > accessory protein (PRD1/MEI1) (2); Cell cycle organisation > mitosis and meiosis > meiotic recombination > meiotic double strand break initiation > accessory protein (PRD2/MEI4) (1); Cell cycle organisation > mitosis and meiosis > meiotic recombination > meiotic double strand break initiation > accessory protein (PRD3/PAIR1) (1); Cell cycle organisation > mitosis and meiosis > meiotic recombination > meiotic double strand break initiation > accessory protein (DFO) (3)
